Organism: Flavobacterium frigoris PS1. Proteins placed by automatic annotation (unreviewed entries).

Sub-pathway: chorismate from D-erythrose 4-phosphate and phosphoenolpyruvate
Step 3 of 7: 3-dehydroquinate dehydratase (EC 4.2.1.10). Genes: aroQ (HJ01_00123, H7FLS5)
  3-dehydroquinate = 3-dehydroshikimate + H2O [RHEA:21096]
Step 5 of 7: shikimate kinase (EC 2.7.1.71). Genes: aroK (HJ01_00050, H7FLK2)
  shikimate + ATP = 3-phosphoshikimate + ADP + H(+) [RHEA:13121]
Step 6 of 7: 3-phosphoshikimate 1-carboxyvinyltransferase (EC 2.5.1.19). Genes: aroA (HJ01_00485, H7FMT7)
  3-phosphoshikimate + phosphoenolpyruvate = 5-O-(1-carboxyvinyl)-3-phosphoshikimate + phosphate [RHEA:21256]
Step 7 of 7: chorismate synthase (EC 4.2.3.5). Genes: aroC (HJ01_02855, H7FUP0)
  5-O-(1-carboxyvinyl)-3-phosphoshikimate = chorismate + phosphate [RHEA:21020]

Pathway: chorismate biosynthesis (metabolic intermediate biosynthesis) in Flavobacterium frigoris PS1.
